Organism: Asparagus officinalis
Source: MapMan bin assignment (PLAZA 5.0)

Phosphoglycolate phosphatase (4):
evm.TU.AsparagusV1_01.3580.V1.1, evm.TU.AsparagusV1_02.1041.V1.1, evm.TU.AsparagusV1_08.1930.V1.1, evm.TU.AsparagusV1_06.851.V1.1

Glycolate oxidase (2):
evm.TU.AsparagusV1_06.1879.V1.1, evm.TU.AsparagusV1_07.3428.V1.1

Aminotransferase activities (3):
evm.TU.AsparagusV1_03.1109.V1.1, evm.TU.AsparagusV1_01.3298.V1.1, evm.TU.AsparagusV1_05.1510.V1.1

Glycine decarboxylase complex (5):
evm.TU.AsparagusV1_02.2244.V1.1, evm.TU.AsparagusV1_08.162.V1.1, evm.TU.AsparagusV1_08.501.V1.1, evm.TU.AsparagusV1_07.1148.V1.1, evm.TU.AsparagusV1_06.166.V1.1

Serine hydroxymethyltransferase (6):
evm.TU.AsparagusV1_01.2120.V1.1, evm.TU.AsparagusV1_02.668.V1.1, evm.TU.AsparagusV1_06.997.V1.1, evm.TU.AsparagusV1_08.1441.V1.1, evm.TU.AsparagusV1_09.1098.V1.1, evm.TU.AsparagusV1_09.690.V1.1

Hydroxypyruvate reductase activities (4):
evm.TU.AsparagusV1_01.1539.V1.1, evm.TU.AsparagusV1_01.513.V1.1, evm.TU.AsparagusV1_04.2094.V1.1, evm.TU.AsparagusV1_04.2210.V1.1

Glycerate kinase (1):
evm.TU.AsparagusV1_08.645.V1.1

Glycerate:glycolate transporter (1):
evm.TU.AsparagusV1_04.969.V1.1

MapMan bin: Photosynthesis > photorespiration
Identifier: 1.3
Parent bin: Photosynthesis
Child terms with annotated genes: Photosynthesis > photorespiration > phosphoglycolate phosphatase (4); Photosynthesis > photorespiration > glycolate oxidase (2); Photosynthesis > photorespiration > aminotransferase activities (3); Photosynthesis > photorespiration > glycine decarboxylase complex (5); Photosynthesis > photorespiration > serine hydroxymethyltransferase (SHM) (6); Photosynthesis > photorespiration > hydroxypyruvate reductase activities (4); Photosynthesis > photorespiration > glycerate kinase (1); Photosynthesis > photorespiration > glycerate:glycolate transporter (1)
